Protoheme biosynthesis in Chryseobacterium artocarpi

Class: Porphyrin-containing compound metabolism. Proteins placed by automatic annotation (unreviewed entries).

Sub-pathway: protoheme from protoporphyrin-IX
Step 1 of 1: protoporphyrin ferrochelatase (EC 4.98.1.1); coproporphyrin ferrochelatase (EC 4.99.1.9). Genes: hemH (BBI01_11955, A0A1B8ZHK6), hemH (BBI01_08245, A0A1B8ZKK0)
  heme b + 2 H(+) = protoporphyrin IX + Fe(2+) [RHEA:22584]
  Fe-coproporphyrin III + 2 H(+) = coproporphyrin III + Fe(2+) [RHEA:49572]
